Organism: Boechera stricta
Source: PlantRegMap
Method: promoter motif matches that lie in conserved elements or pass the FunTFBS conservation filter

Targets with a functional binding site (FunTFBS) (60):
Bostr.0556s0095, Bostr.0556s0588, Bostr.0556s0629, Bostr.0556s0695, Bostr.10064s0022, Bostr.10273s0075, Bostr.10273s0091, Bostr.10273s0313, Bostr.12659s0187, Bostr.12659s0246, Bostr.12659s0338, Bostr.13158s0032, Bostr.13158s0122, Bostr.1460s0050, Bostr.17775s0009, Bostr.18473s0150, Bostr.18473s0151, Bostr.18473s0190, Bostr.18473s0191, Bostr.18473s0281, Bostr.18473s0333, Bostr.18473s0334, Bostr.18473s0363, Bostr.19424s0105, Bostr.19424s0393,
Bostr.19424s0872, Bostr.19424s1017, Bostr.20055s0045, Bostr.20505s0096, Bostr.20505s0116, Bostr.22157s0034, Bostr.22252s0010, Bostr.23794s0555, Bostr.23997s0011, Bostr.24513s0087, Bostr.25219s0031, Bostr.25463s0007, Bostr.2570s0071, Bostr.26527s0245, Bostr.26833s0744, Bostr.26833s0830, Bostr.26959s0187, Bostr.28625s0315, Bostr.2902s0048, Bostr.30275s0319, Bostr.3148s0108, Bostr.3640s0122, Bostr.6864s0206, Bostr.7128s0218, Bostr.7128s0219,
Bostr.7128s0634, Bostr.7128s0635, Bostr.7365s0072, Bostr.7867s0203, Bostr.7867s0222, Bostr.7867s0327, Bostr.7867s0923, Bostr.7867s1170, Bostr.7867s1249, Bostr.7867s1417

Targets with a motif in a conserved element (163):
Bostr.0124s0175, Bostr.0556s0261, Bostr.0556s0382, Bostr.0556s0675, Bostr.0556s0685, Bostr.0568s0398, Bostr.0568s0555, Bostr.0568s0559, Bostr.0568s0560, Bostr.0597s0098, Bostr.0597s0099, Bostr.0697s0071, Bostr.10040s0201, Bostr.10199s0005, Bostr.10199s0159, Bostr.10273s0023, Bostr.11568s0017, Bostr.11568s0052, Bostr.11793s0066, Bostr.12302s0130, Bostr.12659s0387, Bostr.13129s0039, Bostr.13129s0053, Bostr.13129s0120, Bostr.13129s0236,
Bostr.13158s0163, Bostr.13158s0279, Bostr.13175s0035, Bostr.13175s0080, Bostr.13175s0092, Bostr.13671s0014, Bostr.13671s0063, Bostr.13671s0392, Bostr.13671s0432, Bostr.13671s0466, Bostr.1460s0060, Bostr.15697s0064, Bostr.15697s0117, Bostr.15697s0168, Bostr.15774s0066, Bostr.15774s0109, Bostr.15774s0194, Bostr.17584s0017, Bostr.17584s0020, Bostr.18351s0286, Bostr.18351s0340, Bostr.18351s0422, Bostr.18473s0062, Bostr.19424s0156, Bostr.19424s0405,
Bostr.19424s0422, Bostr.19424s0448, Bostr.19424s0592, Bostr.19424s0637, Bostr.19424s0766, Bostr.19424s0800, Bostr.19424s0801, Bostr.19424s0996, Bostr.19424s1161, Bostr.20055s0006, Bostr.20055s0038, Bostr.20129s0210, Bostr.20129s0235, Bostr.20129s0344, Bostr.20505s0018, Bostr.20505s0064, Bostr.20505s0135, Bostr.20903s0020, Bostr.2128s0073, Bostr.21942s0014, Bostr.22252s0032, Bostr.23794s0025, Bostr.23794s0039, Bostr.23794s0109, Bostr.23794s0188,
Bostr.23794s0192, Bostr.23794s0252, Bostr.23794s0526, Bostr.23794s0621, Bostr.23794s0622, Bostr.23794s0836, Bostr.2392s0043, Bostr.24513s0199, Bostr.25219s0209, Bostr.25219s0210, Bostr.25219s0236, Bostr.25219s0267, Bostr.25219s0312, Bostr.25219s0323, Bostr.25219s0393, Bostr.25219s0432, Bostr.25219s0491, Bostr.25219s0545, Bostr.25375s0017, Bostr.25463s0047, Bostr.25463s0064, Bostr.25463s0095, Bostr.25463s0424, Bostr.25542s0099, Bostr.25570s0008,
Bostr.2570s0169, Bostr.25993s0004, Bostr.25993s0376, Bostr.26092s0002, Bostr.2618s0033, Bostr.2618s0066, Bostr.26527s0125, Bostr.26527s0223, Bostr.26527s0381, Bostr.26675s0076, Bostr.26675s0409, Bostr.26833s0010, Bostr.26833s0021, Bostr.26833s0254, Bostr.26833s0677, Bostr.26833s0710, Bostr.26959s0207, Bostr.26959s0350, Bostr.26959s0355, Bostr.28243s0064, Bostr.28625s0001, Bostr.28625s0191, Bostr.2902s0233, Bostr.2902s0245, Bostr.2902s0297,
Bostr.29827s0215, Bostr.29827s0266, Bostr.2983s0085, Bostr.2983s0103, Bostr.2983s0112, Bostr.2983s0193, Bostr.30057s0079, Bostr.30275s0151, Bostr.30275s0209, Bostr.3148s0076, Bostr.3148s0221, Bostr.3288s0047, Bostr.3288s0065, Bostr.3288s0134, Bostr.5022s0053, Bostr.5325s0040, Bostr.6251s0051, Bostr.6251s0076, Bostr.6251s0147, Bostr.6251s0174, Bostr.7128s0152, Bostr.7128s0455, Bostr.7128s0620, Bostr.7128s0675, Bostr.7867s0041,
Bostr.7867s0686, Bostr.7867s0692, Bostr.7867s0974, Bostr.7867s0999, Bostr.7867s1359, Bostr.7867s1382, Bostr.7867s1568, Bostr.7867s1597, Bostr.7903s0043, Bostr.8819s0056, Bostr.8819s0145, Bostr.9345s0066, Bostr.9638s0033

Regulon: Bostr.0568s0398 targets
